PpGpp biosynthesis in Legionella brunensis

Class: Purine metabolism. Proteins placed by automatic annotation (unreviewed entries).

Sub-pathway: ppGpp from GDP
Step 1 of 1: guanosine-3',5'-bis(diphosphate) 3'-diphosphatase (EC 3.1.7.2). Genes: spoT (Lbru_3146, A0A0W0S0L9)
  guanosine 3',5'-bis(diphosphate) + H2O = GDP + diphosphate + H(+) [RHEA:14253]
